# Neuroactive ligand-receptor interaction - Ovis canadensis (bighorn sheep)
KEGG pathway ocan04080
Organism: Ovis canadensis (bighorn sheep) (Eukaryotes > Animals > Mammals > Artiodactyla)
The steps and any description are KEGG's general ones. This genome's genes are matched to them by orthology.
Only part of this genome's gene assignments is listed here.
Class: Environmental Information Processing > Signaling molecules and interaction

## Interactions and regulation (reference wiring, genes placed by orthology)
  Key: -> activation, -| inhibition, => induced expression, =| repressed expression, --- binding, -+- dissociation, ..> indirect effect, -/- lost interaction, ... state change.
  Acetylcholine -> CHRM1/CHRM2/CHRM3
  L-Adrenaline/L-Noradrenaline -> ADRA1B group (ADRA1B, ADRA1D, ADRA2A, ADRA2B, ADRA2C, ADRB1)
  Dopamine -> DRD1 group (DRD1, DRD2, DRD3, DRD4, DRD5)
  POMC -> MC2R/MC4R
  F2 -> F2R/F2RL2/F2RL3
  AVP -> AVPR1A/AVPR1B
  Anandamide/2-Arachidonoylglycerol -> CNR1
  2-Acetyl-1-alkyl-sn-glycero-3-phosphocholine -> PTAFR
  CRH -> CRHR2
  LYPD6 -> CHRNA1 group (CHRNA1, CHRNA2, CHRNA3, CHRNA4, CHRNA5, CHRNA6, CHRNA10, CHRNB1, CHRNB2, CHRNB3, CHRND, CHRNE, CHRNG, 138423781 [CHRNA7])
  N-Acetylaspartylglutamate -> GRIN2A group (GRIN2A, GRIN2C, GRIN2D, GRIN3B)
  4-Aminobutanoate -> GABRA5 group (GABRA5, GABRA1, GABRA6, GABRA2, GABRA4, GABRA3, GABRB3, GABRB2, GABRB1, GABRD, GABRE, GABRG3, GABRG2, GABRG1, GABRP, GABRQ)
  Acetylcholine -> CHRNA1 group
  Serotonin -> HTR1A group (HTR1A, HTR1F, HTR1D, HTR1E, HTR1B, HTR2B, HTR2A, HTR2C, HTR5A, HTR6, 138432829 [HTR5])
  Histamine -> HRH1/HRH2/HRH3
  MLN -> MLNR
  PRLH -> PRLHR
  TRH -> TRHR/138416893 [TRHR]
  GCG -> GLP2R
  ATP/UTP/ADP -> P2RX2 group (P2RX2, P2RX3, P2RX4, P2RX5, P2RX7, P2RX6)
  L-Glutamate -> GRIA2 group (GRIA2, GRIA3, GRIA4, GRIK1, GRIK2, GRIK3, GRIK4, GRIK5, GRID2, GRIN2A, GRIN2C, GRIN2D, GRIN3B)
  L-Aspartate -> GRIA2 group
  L-Cysteate -> GRIA2 group
  L-Homocysteic acid -> GRIA2 group
  APELA -> APLNR
  APLN -> APLNR
  NPY -> NPY1R/NPY2R/NPY5R
  CGA/138420560 [FSHB] -> FSHR
  CGA -> LHCGR
  Melatonin -> MTNR1A/MTNR1B
  1-Acyl-sn-glycerol 3-phosphate -> LPAR4/LPAR1/LPAR2
  GHRH -> GHRHR
  Glycine -> GLRA2/GLRA3
  beta-Alanine -> GLRA2/GLRA3
  Taurine -> GLRA2/GLRA3
  N-Arachidonyldopamine -> TRPV1
  NMB/GRP -> NMBR/GRPR
  Bombesin -> NMBR/GRPR
  POMC/PDYN -> OPRD1/OPRM1
  Morphine -> OPRD1/OPRM1
  Endomorphin-1/Endomorphin-2 -> OPRD1/OPRM1
  Prostaglandin D2 -> PTGDR
  Prostaglandin E2 -> PTGER1 group (PTGER1, PTGER2, PTGER3, PTGER4)
  Sphingosine 1-phosphate/Sphinganine 1-phosphate -> S1PR1 group (S1PR1, S1PR2, S1PR4, S1PR5)
  VIP -> VIPR1
  N-Oleoyldopamine -> TRPV1
  Anandamide -> TRPV1
  Palmitoylethanolamide -> TRPV1
  SST -> SSTR2/SSTR3/SSTR5
  Prostaglandin F2alpha -> PTGFR
  Prostaglandin I2 -> PTGIR
  Thromboxane A2 -> TBXA2R
  RLN3 -> RXFP1/RXFP3/138423386 [RXFP3]
  L-Glutamate/L-Aspartate/L-Cysteate -> GRM2 group (GRM2, GRM3, GRM4, GRM5, GRM6, GRM7)
  Cortisol -> NR3C1
  Triiodothyronine/Thyroxine -> THRB
  EDN1 -> EDNRA
  Adenosine -> ADORA1/ADORA2A/ADORA2B
  ATP/UTP/ADP -> P2RY2 group (P2RY2, P2RY1, P2RY4, LPAR6, P2RY10, LPAR4)
  Leukotriene C4/Leukotriene D4/Leukotriene E4 -> CYSLTR1/CYSLTR2
  4-Aminobutanoate -> GPR156
  LEP -> LEPR
  Progesterone -> PGRMC2/PGRMC1
  Progesterone -> PGRMC2/PGRMC1

## Genes
  F2 (138421368): coagulation factor II (thrombin) [K01313; EC 3.4.21.5]
  F2R (138444271): coagulation factor II (thrombin) receptor [K03914]
  BDKRB1 (138423478): bradykinin receptor B1 [K03915]
  BDKRB2 (138423477): bradykinin receptor B2 [K03916]
  C3AR1 (138435981): C3a anaphylatoxin chemotactic receptor [K04009]
  C5AR1 (138419002): C5a anaphylatoxin chemotactic receptor 1 [K04010]
  CHRM1 (138426531): muscarinic acetylcholine receptor M1 [K04129]
  CHRM2 (138439536): muscarinic acetylcholine receptor M2 [K04130]
  CHRM3 (138430003): muscarinic acetylcholine receptor M3 [K04131]
  ADRA1B (138441478): adrenergic receptor alpha-1B [K04136]
  ADRA1D (138417012): adrenergic receptor alpha-1D [K04137]
  ADRA2A (138427914): adrenergic receptor alpha-2A [K04138]
  ADRA2B (138437162): adrenergic receptor alpha-2B [K04139]
  ADRA2C (138442215): adrenergic receptor alpha-2C [K04140]
  ADRB1 (138427755): adrenergic receptor beta-1 [K04141]
  DRD1 (138444270): dopamine receptor D1 [K04144]
  DRD2 (138421163): dopamine receptor D2 [K04145]
  DRD3 (138420689): dopamine receptor D3 [K04146]
  DRD4 (138427116): dopamine receptor D4 [K04147]
  HRH1 (138424285): histamine receptor H1 [K04149]
  HRH2 (138444269): histamine receptor H2 [K04150]
  HRH3 (138417079): histamine receptor H3 [K04151]
  HTR1A (138421744): 5-hydroxytryptamine receptor 1 [K04153]
  HTR1F (138430413): 5-hydroxytryptamine receptor 1 [K04153]
  HTR1D (138434411): 5-hydroxytryptamine receptor 1 [K04153]
  HTR1E (138445100): 5-hydroxytryptamine receptor 1 [K04153]
  HTR1B (138445203): 5-hydroxytryptamine receptor 1 [K04153]
  HTR2B (138434253): 5-hydroxytryptamine receptor 2 [K04157]
  HTR2A (138446479): 5-hydroxytryptamine receptor 2 [K04157]
  HTR2C (138930527): 5-hydroxytryptamine receptor 2 [K04157]
  138432829: 5-hydroxytryptamine receptor 5 [K04161]
  HTR5A (138439789): 5-hydroxytryptamine receptor 5 [K04161]
  HTR6 (138433071): 5-hydroxytryptamine receptor 6 [K04162]
  AGTR1 (138425305): angiotensin II receptor type 1 [K04166]
  AGTR2 (138930516): angiotensin II receptor type 2 [K04167]
  NMBR (138445120): neuromedin B receptor [K04168]
  GRPR (138930918): gastrin-releasing peptide receptor [K04169]
  APLNR (138420777): apelin receptor [K04174]
  EDNRA (138422180): endothelin receptor type A [K04197]
  MC2R (138428474): melanocortin 2 receptor [K04200]
  MC4R (138428299): melanocortin 4 receptor [K04202]
  NPY1R (138442078): neuropeptide Y receptor type 1 [K04204]
  NPY2R (138422696): neuropeptide Y receptor type 2 [K04205]
  NPY5R (138442077): neuropeptide Y receptor type 5 [K04207]
  NTSR1 (138417890): neurotensin receptor 1 [K04211]
  OPRD1 (138434751): delta-type opioid receptor [K04213]
  OPRM1 (138445009): mu-type opioid receptor [K04215]
  SSTR2 (138414773): somatostatin receptor 2 [K04218]
  SSTR3 (138435930): somatostatin receptor 3 [K04219]
  SSTR5 (138429783): somatostatin receptor 5 [K04221]
  AVPR1A (138435853): arginine vasopressin receptor 1A [K04226]
  AVPR1B (138415807): arginine vasopressin receptor 1B [K04227]
  OXTR (138424733): oxytocin receptor [K04229]
  F2RL2 (138443279): coagulation factor II (thrombin) receptor-like 2 [K04235]
  F2RL3 (138440147): coagulation factor II (thrombin) receptor-like 3 [K04236]
  HCRTR2 (138425779): hypocretin (orexin) receptor 2 [K04239]
  UTS2R (138415308): urotensin 2 receptor [K04241]
  FSHR (138436957): follicle stimulating hormone receptor [K04247]
  LHCGR (138438128): lutropin-choriogonadotropic hormone receptor [K04248]
  PTGER1 (138440823): prostaglandin E receptor 1 [K04258]
  PTGER2 (138444279): prostaglandin E receptor 2 [K04259]
  PTGER3 (138442669): prostaglandin E receptor 3 [K04260]
  PTGER4 (138421593): prostaglandin E receptor 4 [K04261]
  PTGFR (138427099): prostaglandin F receptor [K04262]
  PTGIR (138418202): prostacyclin receptor [K04263]
  TBXA2R (138440275): thromboxane A2 receptor [K04264]
  ADORA1 (138416302): adenosine receptor A1 [K04265]
  ADORA2A (138422953): adenosine receptor A2a [K04266]
  ADORA2B (138447481): adenosine receptor A2b [K04267]
  P2RY2 (138421307): P2Y purinoceptor 2 [K04269]
  P2RY1 (138435623): P2Y purinoceptor 1 [K04270]
  P2RY4 (138930309): P2Y purinoceptor 4 [K04271]
  LPAR6 (138446489): lysophosphatidic acid receptor 6 [K04273]
  P2RY10 (138931104): P2Y purinoceptor 10 [K04274]
  LPAR4 (138930327): lysophosphatidic acid receptor 4 [K04275]
  CNR1 (138445335): cannabinoid receptor 1 [K04277]
  PTAFR (138434337): platelet-activating factor receptor [K04279]
  GNRHR (138442580): gonadotropin-releasing hormone receptor [K04280]
  138416893: thyrotropin-releasing hormone receptor [K04282]
  TRHR (138446094): thyrotropin-releasing hormone receptor [K04282]
  GHSR (138423676): growth hormone secretagogue receptor [K04284]
  MTNR1A (138431091): melatonin receptor type 1A [K04285]
  MTNR1B (138427159): melatonin receptor type 1B [K04286]
  S1PR1 (138445230): sphingosine 1-phosphate receptor 1 [K04288]
  LPAR1 (138433220): lysophosphatidic acid receptor 1 [K04289]
  LPAR2 (138440760): lysophosphatidic acid receptor 2 [K04291]
  S1PR2 (138440921): sphingosine 1-phosphate receptor 2 [K04292]
  S1PR4 (138441066): sphingosine 1-phosphate receptor 4 [K04293]
  S1PR5 (138440933): sphingosine 1-phosphate receptor 5 [K04295]
  RXFP1 (138422348): relaxin family peptide receptor 1 [K04306]
  PRLHR (138427870): prolactin releasing hormone receptor [K04314]
  MCHR1 (138438351): melanin-concentrating hormone receptor 1 [K04320]
  CYSLTR1 (138931102): cysteinyl leukotriene receptor 1 [K04322]
  CYSLTR2 (138446491): cysteinyl leukotriene receptor 2 [K04323]
  PTGDR (138443574): prostaglandin D2 receptor [K04332]
  CRHR2 (138438820): corticotropin releasing hormone receptor 2 [K04579]
  GIPR (138419554): gastric inhibitory polypeptide receptor [K04580]
  GLP2R (138414974): glucagon-like peptide 2 receptor [K04582]
  GHRHR (138438813): growth hormone releasing hormone receptor [K04584]
  PTH1R (138424647): parathyroid hormone receptor 1 [K04585]
  PTH2R (138434168): parathyroid hormone receptor 2 [K04586]
  SCTR (138432831): secretin receptor [K04588]
  VIPR1 (138424925): vasoactive intestinal peptide receptor 1 [K04589]
  GRM5 (138426356): metabotropic glutamate receptor 5 [K04604]
  GRM2 (138424566): metabotropic glutamate receptor 2 [K04605]
  GRM3 (138439687): metabotropic glutamate receptor 3 [K04606]
  GRM4 (138426038): metabotropic glutamate receptor 4 [K04607]
  GRM6 (138440623): metabotropic glutamate receptor 6 [K04608]
  GRM7 (138424801): metabotropic glutamate receptor 7 [K04609]
  GPR156 (138421007): gamma-aminobutyric acid type B receptor-like [K04617]
  CHRNA1 (138433846): nicotinic acetylcholine receptor alpha-1 [K04803]
  CHRNA2 (138433377): nicotinic acetylcholine receptor alpha-2 [K04804]
  CHRNA3 (138423791): nicotinic acetylcholine receptor alpha-3 [K04805]
  CHRNA4 (138417887): nicotinic acetylcholine receptor alpha-4 [K04806]
  CHRNA5 (138423792): nicotinic acetylcholine receptor alpha-5 [K04807]
  CHRNA6 (138430817): nicotinic acetylcholine receptor alpha-6 [K04808]
  138423781: nicotinic acetylcholine receptor alpha-7 [K04809]
  CHRNA10 (138420582): nicotinic acetylcholine receptor alpha-10 [K04811]
  CHRNB1 (138447453): nicotinic acetylcholine receptor beta-1 [K04812]
  CHRNB2 (138429887): nicotinic acetylcholine receptor beta-2 [K04813]
  CHRNB3 (138430931): nicotinic acetylcholine receptor beta-3 [K04814]
  CHRND (138432949): nicotinic acetylcholine receptor delta [K04816]
  CHRNE (138447411): nicotinic acetylcholine receptor epsilon [K04817]
  CHRNG (138432950): nicotinic acetylcholine receptor gamma [K04818]
  MCHR2 (138444635): melanin-concentrating hormone receptor 2 [K05054]
  LEPR (138442479): leptin receptor [K05062]
  GHR (138421932): growth hormone receptor [K05080]
  PRLR (138421623): prolactin receptor [K05081]
  GABRA5 (138423331): gamma-aminobutyric acid receptor subunit alpha [K05175]
  GABRA1 (138441489): gamma-aminobutyric acid receptor subunit alpha [K05175]
  GABRA6 (138441855): gamma-aminobutyric acid receptor subunit alpha [K05175]
  GABRA2 (138442128): gamma-aminobutyric acid receptor subunit alpha [K05175]
  GABRA4 (138442903): gamma-aminobutyric acid receptor subunit alpha [K05175]
  GABRA3 (138930393): gamma-aminobutyric acid receptor subunit alpha [K05175]
  GABRB3 (138423329): gamma-aminobutyric acid receptor subunit beta [K05181]
  GABRB2 (138441488): gamma-aminobutyric acid receptor subunit beta [K05181]
  GABRB1 (138442130): gamma-aminobutyric acid receptor subunit beta [K05181]
  GABRD (138415903): gamma-aminobutyric acid receptor subunit delta [K05184]
  GABRE (138930395): gamma-aminobutyric acid receptor subunit epsilon [K05185]
  GABRG3 (138423330): gamma-aminobutyric acid receptor subunit gamma [K05186]
  GABRG2 (138441490): gamma-aminobutyric acid receptor subunit gamma [K05186]
  GABRG1 (138442127): gamma-aminobutyric acid receptor subunit gamma [K05186]
  GABRP (138422032): gamma-aminobutyric acid receptor subunit pi [K05189]
  GABRQ (138929979): gamma-aminobutyric acid receptor subunit theta [K05192]
  GLRA2 (138930158): glycine receptor alpha-2 [K05194]
  GLRA3 (138434639): glycine receptor alpha-3 [K05195]
  GRIA2 (138422547): glutamate receptor 2 [K05198]
  GRIA3 (138930473): glutamate receptor 3 [K05199]
  GRIA4 (138421063): glutamate receptor 4 [K05200]
  GRIK1 (138434105): glutamate receptor, ionotropic kainate 1 [K05201]
  GRIK2 (138445315): glutamate receptor, ionotropic kainate 2 [K05202]
  GRIK3 (138438801): glutamate receptor, ionotropic kainate 3 [K05203]
  GRIK4 (138421303): glutamate receptor, ionotropic kainate 4 [K05204]
  GRIK5 (138418908): glutamate receptor, ionotropic kainate 5 [K05205]
  GRID2 (138442404): glutamate receptor delta-2 subunit [K05207]
  GRIN2A (138428704): glutamate receptor ionotropic, NMDA 2A [K05209]
  GRIN2C (138415400): glutamate receptor ionotropic, NMDA 2C [K05211]
  GRIN2D (138419019): glutamate receptor ionotropic, NMDA 2D [K05212]
  GRIN3B (138441258): glutamate receptor ionotropic, NMDA 3B [K05214]
  P2RX2 (138422949): P2X purinoceptor 2 [K05216]
  P2RX3 (138420401): P2X purinoceptor 3 [K05217]
  P2RX4 (138422639): P2X purinoceptor 4 [K05218]
  P2RX5 (138447376): P2X purinoceptor 5 [K05219]
  P2RX7 (138422637): P2X purinoceptor 7 [K05220]
  P2RX6 (138422448): P2X purinoceptor 6 [K05221]
  TRPV1 (138447370): transient receptor potential cation channel subfamily V member 1 [K05222]
  NMB (138423931): neuromedin B [K05223]
  GRP (138428465): gastrin-releasing peptide [K05224]
  APLN (138930485): apelin [K05225]
  CCK (138424752): cholecystokinin [K05226]
  POMC (138438076): proopiomelanocortin [K05228]
  NPY (138439711): neuropeptide Y [K05232]
  SST (138430948): somatostatin [K05237]
  AVP (138417876): arginine vasopressin [K05242]
  GAL (138426691): galanin [K05244]
  NMU (138442554): neuromedin U [K05249]
  138420560: follitropin subunit beta [K05250]
  TRH (138424357): thyrotropin-releasing hormone [K05253]
  CRH (138445802): corticotropin-releasing hormone [K05256]
  GCG (138434682): glucagon [K05259]
  GHRH (138417727): growth hormone-releasing hormone [K05260]
  ADCYAP1 (138428335): pituitary adenylate cyclase-activating polypeptide [K05262]
  VIP (138445005): vasoactive intestinal peptide [K05264]
  MLN (138425527): motilin [K05265]
  MLNR (138446988): motilin receptor [K05266]
  PRLH (138428780): prolactin-releasing peptide [K05269]
  LEP (138439731): leptin [K05424]
  NR3C1 (138441387): glucocorticoid receptor [K05771]
  DRD5 (138442938): dopamine receptor D5 [K05840]
  THRB (138430902): thyroid hormone receptor beta [K08362]
  RXFP3 (138422036): relaxin family peptide receptor 3 [K08397]
  138423386: relaxin family peptide receptor 3 [K08397]
  CGA (138445099): glycoprotein hormones alpha chain [K08522]
  PDYN (138417587): proenkephalin B (prodynorphin) [K15840]
  EDN1 (138425308): endothelin-1 [K16366]
  PGRMC2 (138422471): membrane-associated progesterone receptor component [K17278]
  PGRMC1 (138930514): membrane-associated progesterone receptor component [K17278]
  RLN3 (138440852): relaxin 3 [K22000]
  KISS1 (138416314): metastasis-suppressor KiSS-1 [K23140]
  APELA (138442872): apelin receptor early endogenous ligand [K25355]
  LYPD6 (138433968): Ly-6/uPAR domain-containing protein 6 [K25367]
  GPHA2 (138427192): glycoprotein hormone alpha-2 [K25483]
  NMS (138438153): neuromedin S [K25690]
  NPVF (138439710): pro-FMRFamide-related neuropeptide VF [K25692]
